L-serine biosynthesis in Neodiprion lecontei

Class: Amino-acid biosynthesis. Proteins placed by automatic annotation (unreviewed entries).

Sub-pathway: L-serine from 3-phospho-D-glycerate
Step 1 of 3: phosphoglycerate dehydrogenase (EC 1.1.1.95). Genes: LOC107217133 (A0A6J0B792)
  (2R)-3-phosphoglycerate + NAD(+) = 3-phosphooxypyruvate + NADH + H(+) [RHEA:12641]
Step 2 of 3: phosphoserine transaminase (EC 2.6.1.52). Genes: LOC107222756 (A0A6J0BTZ2)
  O-phospho-L-serine + 2-oxoglutarate = 3-phosphooxypyruvate + L-glutamate [RHEA:14329]

Not placed at a step:
Other members. Genes: LOC107220279 (A0A6J0BHN5)
